Trehalose biosynthesis in Stakelama sediminis

Class: Glycan biosynthesis. Proteins placed by automatic annotation (unreviewed entries).

Member: trehalose-phosphatase (EC 3.1.3.12). Genes: FHR23_001613 (A0A840YYT4)
  alpha,alpha-trehalose 6-phosphate + H2O = alpha,alpha-trehalose + phosphate [RHEA:23420]
